Organism: Cucumis sativus
Source: MapMan bin assignment (MapMan store resource 536)

Genes assigned to this bin (1):
- csav3_6g039120

MapMan bin: Coenzyme metabolism > chlorophyll metabolism > chlorophyll biosynthesis > magnesium-chelatase complex > component CHLD
Identifier: 7.13.1.1.1
Parent bin: Coenzyme metabolism > chlorophyll metabolism > chlorophyll biosynthesis > magnesium-chelatase complex
